Protoporphyrin-IX biosynthesis in Metallosphaera cuprina Ar-4

Class: Porphyrin-containing compound metabolism. Proteins placed by automatic annotation (unreviewed entries).

Sub-pathway: 5-aminolevulinate from L-glutamyl-tRNA(Glu)
Step 1 of 2: glutamyl-tRNA reductase (EC 1.2.1.70). Genes: hemA (Mcup_1858, F4G173)
  (S)-4-amino-5-oxopentanoate + tRNA(Glu) + NADP(+) = L-glutamyl-tRNA(Glu) + NADPH + H(+) [RHEA:12344]
Step 2 of 2: glutamate-1-semialdehyde 2,1-aminomutase (EC 5.4.3.8). Genes: hemL (Mcup_1856, F4G171)
  (S)-4-amino-5-oxopentanoate = 5-aminolevulinate [RHEA:14265]

Sub-pathway: coproporphyrinogen-III from 5-aminolevulinate
Step 1 of 4: porphobilinogen synthase (EC 4.2.1.24). Genes: Mcup_1857 (F4G172)
  2 5-aminolevulinate = porphobilinogen + 2 H2O + H(+) [RHEA:24064]
Step 2 of 4: hydroxymethylbilane synthase (EC 2.5.1.61). Genes: hemC (Mcup_1855, F4G170)
  4 porphobilinogen + H2O = hydroxymethylbilane + 4 NH4(+) [RHEA:13185]
